Glycogen biosynthesis in Deinococcus cellulosilyticus NBRC 106333 = KACC 11606

Class: Glycan biosynthesis. Proteins placed by automatic annotation (unreviewed entries).

Member: glucose-1-phosphate adenylyltransferase (EC 2.7.7.27). Genes: glgC (DC3_48800, A0A511N8S5)
  alpha-D-glucose 1-phosphate + ATP + H(+) = ADP-alpha-D-glucose + diphosphate [RHEA:12120]
Member: starch synthase (EC 2.4.1.21). Genes: glgA (DC3_26770, A0A511N2I3)
  [(1->4)-alpha-D-glucosyl](n) + ADP-alpha-D-glucose = [(1->4)-alpha-D-glucosyl](n+1) + ADP + H(+) [RHEA:18189]
Other members. Genes: glgB (DC3_46140, A0A511N812)
